# Spinocerebellar ataxia - Oryx dammah (scimitar-horned oryx)
KEGG pathway oda05017
Organism: Oryx dammah (scimitar-horned oryx) (Eukaryotes > Animals > Mammals > Artiodactyla)
Projected from a reference pathway through KEGG orthologs, so not all of it need apply to this organism.
Class: Human Diseases > Neurodegenerative disease

Interactions and regulation (reference wiring, genes placed by orthology):
  L-Glutamate activates GRM1 and GRIA1/GRIA2/GRIA3.
  GRM1 activates GNAQ.
  GNAQ activates PLCB2 group (PLCB2, PLCB4, PLCB1, PLCB3).
  PLCB2 group activates Diacylglycerol and D-myo-Inositol 1,4,5-trisphosphate.
  D-myo-Inositol 1,4,5-trisphosphate activates ITPR1/ITPR2/ITPR3.
  Diacylglycerol activates PRKCA/PRKCB/PRKCG.
  PRKCA/PRKCB/PRKCG has lost its interaction with TRPC3.
  Calcium cation activates RYR1.
  ATXN2/ATXN2L/120854884 [ATXN3] activates ITPR1/ITPR2/ITPR3.
  PDYN activates GRIN1 group (GRIN1, GRIN2B, GRIN2C, GRIN2D, GRIN3A, GRIN3B, 120855629 [GRIN2A]).
  OMA1 activates OPA1.
  PRKCA/PRKCB/PRKCG inhibits TRPC3.
  SPTBN2 inhibits GRM1.
  120854884 [ATXN3] indirectly inhibits the complex of PSMA6 group (PSMA6, PSMA2, PSMA4, PSMA7, PSMA8, PSMA5, PSMA1, PSMA3, PSMB6, PSMB7, PSMB3, PSMB2, PSMB5, PSMB1, PSMB4, 120853499 [PSMA2], 120856867 [PSMA4]) + PSMC2 group (PSMC2, PSMC1, PSMC6, PSMC3, PSMC5, PSMD2, PSMD1, PSMD3, PSMD9, PSMD12, PSMD11, PSMD6, PSMD7, PSMD13, PSMD4, PSMD14, PSMD8, ADRM1).
  The complex of ERN1 + TRAF2 activates MAP3K5.
  MAP3K5 activates MAPK10/MAPK9/MAPK8.
  ATXN1/ATXN1L inhibits KAT5.
  The complex of KAT5 + RORA has lost its interaction with ITPR1, ATP2A3/ATP2A2/ATP2A1, TRPC3, SLC1A6 and GRM1.
  AMBRA1 activates BECN1 group (BECN1, BECN2, 120854142 [BECN], 120882309 [BECN]) by phosphorylation.
  120854884 [ATXN3] has lost its interaction with BECN1 group.
  PUM2/PUM1 has lost its interaction with ATXN1/ATXN1L.
  MTOR inhibits ULK1/ULK2 by phosphorylation.
  PIK3C3 activates 1-Phosphatidyl-1D-myo-inositol 3-phosphate.
  1-Phosphatidyl-1D-myo-inositol 3-phosphate activates WIPI2/WIPI1.
  ATG2A/ATG2B binds WIPI2/WIPI1.
  RELN activates VLDLR.
  VLDLR binds DAB1.
  DAB1 activates PIK3CB group (PIK3CB, PIK3CA, PIK3CD, PIK3R2, PIK3R1, 120856226 [PIK3R1_2_3]).
  PIK3CB group activates AKT2/AKT1/AKT3.

Genes:
  PIK3C3 (120880908): phosphatidylinositol 3-kinase catalytic subunit type 3 [K00914; EC 2.7.1.137]
  PIK3CB (120857849): phosphatidylinositol 4,5-bisphosphate 3-kinase catalytic subunit beta isoform [K00922; EC 2.7.1.153]
  PIK3CA (120871400): phosphatidylinositol 4,5-bisphosphate 3-kinase catalytic subunit alpha isoform [K00922; EC 2.7.1.153]
  PIK3CD (120880186): phosphatidylinositol 4,5-bisphosphate 3-kinase catalytic subunit delta isoform isoform X1 [K00922; EC 2.7.1.153]
  120856226: phosphatidylinositol 3-kinase regulatory subunit gamma [K02649]
  PIK3R2 (120864210): phosphatidylinositol 3-kinase regulatory subunit beta isoform X1 [K02649]
  PIK3R1 (120879604): phosphatidylinositol 3-kinase regulatory subunit alpha isoform X1 [K02649]
  PRKCA (120866588): protein kinase C alpha type isoform X1 [K02677; EC 2.7.11.13]
  PSMA1 (120876427): proteasome subunit alpha type-1 [K02725; EC 3.4.25.1]
  120853499: 20S proteasome subunit alpha 2 [K02726; EC 3.4.25.1]
  PSMA2 (120877751): 20S proteasome subunit alpha 2 [K02726; EC 3.4.25.1]
  PSMA3 (120852888): 20S proteasome subunit alpha 7 [K02727; EC 3.4.25.1]
  120856867: 20S proteasome subunit alpha 3 [K02728; EC 3.4.25.1]
  PSMA4 (120875499): 20S proteasome subunit alpha 3 [K02728; EC 3.4.25.1]
  PSMA5 (120856738): 20S proteasome subunit alpha 5 [K02729; EC 3.4.25.1]
  PSMA6 (120875084): 20S proteasome subunit alpha 1 [K02730; EC 3.4.25.1]
  PSMA7 (120869397): proteasome subunit alpha type-7 [K02731; EC 3.4.25.1]
  PSMA8 (120881157): proteasome subunit alpha-type 8 isoform X1 [K02731; EC 3.4.25.1]
  PSMB1 (120862921): 20S proteasome subunit beta 6 [K02732; EC 3.4.25.1]
  PSMB2 (120856429): 20S proteasome subunit beta 4 [K02734; EC 3.4.25.1]
  PSMB3 (120867241): 20S proteasome subunit beta 3 [K02735; EC 3.4.25.1]
  PSMB4 (120855874): 20S proteasome subunit beta 7 [K02736; EC 3.4.25.1]
  PSMB5 (120853425): 20S proteasome subunit beta 5 [K02737; EC 3.4.25.1]
  PSMB6 (120866107): 20S proteasome subunit beta 1 [K02738; EC 3.4.25.1]
  PSMB7 (120851981): 20S proteasome subunit beta 2 [K02739; EC 3.4.25.1]
  PSMD2 (120872021): 26S proteasome regulatory subunit N1 [K03028]
  PSMD4 (120855886): 26S proteasome regulatory subunit N10 [K03029]
  PSMD14 (120854848): 26S proteasome regulatory subunit N11 [K03030]
  PSMD8 (120872488): 26S proteasome regulatory subunit N12 [K03031]
  PSMD1 (120854265): 26S proteasome regulatory subunit N2 [K03032]
  PSMD3 (120867207): 26S proteasome regulatory subunit N3 [K03033]
  PSMD12 (120866915): 26S proteasome regulatory subunit N5 [K03035]
  PSMD11 (120866347): 26S proteasome regulatory subunit N6 [K03036]
  PSMD6 (120868008): 26S proteasome regulatory subunit N7 [K03037]
  PSMD7 (120872682): 26S proteasome regulatory subunit N8 [K03038]
  PSMD13 (120874223): 26S proteasome regulatory subunit N9 [K03039]
  PSMC2 (120878156): 26S proteasome regulatory subunit T1 [K03061]
  PSMC1 (120853543): 26S proteasome regulatory subunit T2 [K03062]
  PSMC6 (120852561): 26S proteasome regulatory subunit T4 [K03064]
  PSMC3 (120876959): 26S proteasome regulatory subunit T5 [K03065]
  PSMC5 (120866943): 26S proteasome regulatory subunit T6 [K03066]
  GTF2B (120856898): transcription initiation factor TFIIB [K03124]
  TRAF2 (120852193): TNF receptor-associated factor 2 isoform X1 [K03173; EC 2.3.2.27]
  CACNA1A (120864066): voltage-dependent P/Q-type calcium channel subunit alpha-1A isoform X1 [K04344]
  MAP3K5 (120863070): mitogen-activated protein kinase kinase kinase 5 [K04426; EC 2.7.11.25]
  MAPK10 (120861535): mitogen-activated protein kinase 10 isoform X1 [K04440; EC 2.7.11.24]
  MAPK9 (120864358): mitogen-activated protein kinase 9 isoform X1 [K04440; EC 2.7.11.24]
  MAPK8 (120865345): mitogen-activated protein kinase 8 isoform X1 [K04440; EC 2.7.11.24]
  AKT2 (120872394): RAC-beta serine/threonine-protein kinase isoform X1 [K04456; EC 2.7.11.1]
  AKT1 (120875130): RAC-alpha serine/threonine-protein kinase [K04456; EC 2.7.11.1]
  AKT3 (120880303): RAC-gamma serine/threonine-protein kinase isoform X1 [K04456; EC 2.7.11.1]
  GRM1 (120862584): metabotropic glutamate receptor 1 isoform X1 [K04603]
  GNAQ (120875860): guanine nucleotide-binding protein G(q) subunit alpha [K04634]
  SP1 (120858300): transcription factor Sp1 isoform X1 [K04684]
  KCNC3 (120871950): potassium voltage-gated channel subfamily C member 3 [K04889]
  KCND3 (120856679): potassium voltage-gated channel subfamily D member 3 isoform X1 [K04893]
  ITPR1 (120867669): inositol 1,4,5-trisphosphate receptor type 1 isoform X1 [K04958]
  ITPR2 (120858499): inositol 1,4,5-trisphosphate receptor type 2 [K04959]
  ITPR3 (120869823): inositol 1,4,5-trisphosphate receptor type 3 isoform X1 [K04960]
  RYR1 (120873294): ryanodine receptor 1 [K04961]
  TRPC3 (120870989): short transient receptor potential channel 3 isoform X1 [K04966]
  GRIA1 (120864415): glutamate receptor 1 isoform X1 [K05197]
  GRIA2 (120871508): glutamate receptor 2 isoform X1 [K05198]
  GRIA3 (120881501): glutamate receptor 3 isoform X1 [K05199]
  GRIN1 (120852162): glutamate receptor ionotropic, NMDA 1 isoform X1 [K05208]
  120855629: glutamate receptor ionotropic, NMDA 2A [K05209]
  GRIN2B (120858879): glutamate receptor ionotropic, NMDA 2B [K05210]
  GRIN2C (120866712): glutamate receptor ionotropic, NMDA 2C [K05211]
  GRIN2D (120872196): glutamate receptor ionotropic, NMDA 2D [K05212]
  GRIN3A (120861634): glutamate receptor ionotropic, NMDA 3A [K05213]
  GRIN3B (120863718): glutamate receptor ionotropic, NMDA 3B [K05214]
  SLC1A6 (120864141): excitatory amino acid transporter 4 [K05617]
  ATP2A3 (120866166): sarcoplasmic/endoplasmic reticulum calcium ATPase 3 isoform X1 [K05853; EC 7.2.2.10]
  ATP2A2 (120871032): sarcoplasmic/endoplasmic reticulum calcium ATPase 2 [K05853; EC 7.2.2.10]
  ATP2A1 (120876547): sarcoplasmic/endoplasmic reticulum calcium ATPase 1 isoform X1 [K05853; EC 7.2.2.10]
  PLCB2 (120853216): 1-phosphatidylinositol 4,5-bisphosphate phosphodiesterase beta-2 isoform X1 [K05858; EC 3.1.4.11]
  PLCB4 (120869193): 1-phosphatidylinositol 4,5-bisphosphate phosphodiesterase beta-4 isoform X1 [K05858; EC 3.1.4.11]
  PLCB1 (120869195): 1-phosphatidylinositol 4,5-bisphosphate phosphodiesterase beta-1 isoform X1 [K05858; EC 3.1.4.11]
  PLCB3 (120874626): 1-phosphatidylinositol 4,5-bisphosphate phosphodiesterase beta-3 [K05858; EC 3.1.4.11]
  VDAC1 (120863663): voltage-dependent anion-selective channel protein 1 [K05862]
  120862122: ADP/ATP translocase 2-like [K05863]
  SLC25A4 (120865728): ADP/ATP translocase 1 [K05863]
  SLC25A31 (120870953): ADP/ATP translocase 4 [K05863]
  SLC25A5 (120881444): ADP/ATP translocase 2 [K05863]
  SLC25A6 (120882423): ADP/ATP translocase 3 [K05863]
  RBPJ (120862003): recombining binding protein suppressor of hairless isoform X1 [K06053]
  RBPJL (120869544): recombining binding protein suppressor of hairless-like protein [K06053]
  RELN (120878161): reelin [K06249; EC 3.4.21.-]
  ADRM1 (120868801): 26S proteasome regulatory subunit N13 [K06691]
  PSMD9 (120871081): 26S proteasome regulatory subunit N4 [K06693]
  MTOR (120880214): serine/threonine-protein kinase mTOR [K07203; EC 2.7.11.1]
  NFYA (120870148): nuclear transcription factor Y, alpha [K08064]
  ULK2 (120867413): serine/threonine-protein kinase ULK2 isoform X1 [K08269; EC 2.7.11.1]
  ATG13 (120876940): autophagy-related protein 13 isoform X1 [K08331]
  PIK3R4 (120868368): phosphoinositide 3-kinase regulatory subunit 4 [K08333; EC 2.7.11.1]
  120854142: beclin-2-like [K08334]
  BECN1 (120867103): beclin-1 [K08334]
  BECN2 (120879853): beclin-2 [K08334]
  120882309: beclin-1-like [K08334]
  RORA (120853059): nuclear receptor ROR-alpha [K08532]
  120853102: cytochrome c [K08738]
  120868878: cytochrome c-like [K08738]
  120869738: cytochrome c [K08738]
  120879858: cytochrome c-like [K08738]
  120881956: cytochrome c-like [K08738]
  ERN1 (120866930): serine\/threonine-protein kinase\/endoribonuclease IRE1 [K08852; EC 2.7.11.1, 3.1.26.-]
  XBP1 (120871478): LOW QUALITY PROTEIN: X-box-binding protein 1 [K09027]
  MYOD1 (120876411): myogenic factor 3 [K09064]
  PPIF (120865368): peptidyl-prolyl cis-trans isomerase F, mitochondrial [K09565; EC 5.2.1.8]
  KAT5 (120874651): histone acetyltransferase HTATIP [K11304; EC 2.3.1.48]
  120854884: ataxin-3-like [K11863; EC 3.4.22.-]
  NOP56 (120868868): nucleolar protein 56 [K14564]
  VDAC2 (120865264): voltage-dependent anion-selective channel protein 2 [K15040]
  120853636: LOW QUALITY PROTEIN: uncharacterized protein LOC120853636 [K15041]
  VDAC3 (120865850): voltage-dependent anion-selective channel protein 3 isoform X1 [K15041]
  PDYN (120868864): proenkephalin-B [K15840]
  OPA1 (120883453): optic atrophy protein 1 [K17079; EC 3.6.5.5]
  RB1CC1 (120878569): RB1-inducible coiled-coil protein 1 isoform X1 [K17589]
  TWNK (120873678): twinkle mtDNA helicase [K17680; EC 5.6.2.3]
  ATG14 (120852908): beclin 1-associated autophagy-related key regulator [K17889]
  ATG2A (120874621): autophagy-related protein 2 homolog A isoform X1 [K17906]
  ATG2B (120875297): autophagy-related protein 2 homolog B isoform X1 [K17906]
  WIPI2 (120856285): WD repeat domain phosphoinositide-interacting protein 2 isoform X1 [K17908]
  WIPI1 (120866600): WD repeat domain phosphoinositide-interacting protein 1 [K17908]
  PUM2 (120851907): pumilio RNA-binding family [K17943]
  PUM1 (120854179): pumilio RNA-binding family [K17943]
  AMBRA1 (120876935): activating molecule in BECN1-regulated autophagy protein 1 isoform X1 [K17985]
  ATXN10 (120858472): ataxin-10 [K19323]
  120872795: protein BEAN1 [K19324]
  PRKCB (120876193): protein kinase C beta type isoform X1 [K19662; EC 2.7.11.13]
  PRKCG (120871941): protein kinase C gamma type [K19663; EC 2.7.11.13]
  ATG101 (120858246): autophagy-related protein 101 isoform X1 [K19730]
  VLDLR (120867180): very low-density lipoprotein receptor isoform X1 [K20053]
  DAB1 (120856083): disabled homolog 1 isoform X1 [K20054]
  CIC (120872363): capicua transcriptional repressor [K20225]
  MCU (120865296): calcium uniporter protein, mitochondrial isoform X1 [K20858]
  NRBF2 (120865228): nuclear receptor-binding factor 2 isoform X1 [K21246]
  ULK1 (120871548): serine/threonine-protein kinase ULK1 [K21357; EC 2.7.11.1]
  OMA1 (120857085): metalloendopeptidase OMA1, mitochondrial [K23010; EC 3.4.24.-]
  ATXN1 (120869943): ataxin-1 [K23616]
  ATXN1L (120872662): ataxin-1 [K23616]
  ATXN2 (120871026): ataxin-2 [K23625]
  ATXN2L (120876538): ataxin-2 [K23625]
  FGF14 (120883350): fibroblast growth factor 14 [K23920]
  SPTBN2 (120874756): spectrin beta chain, non-erythrocytic 2 isoform X1 [K23932]
